EMBL GEMs Flavobacterium seoulense EM1321: Methionine Metabolism
Organism: Flavobacterium seoulense EM1321
21 reactions and 16 genes.
The model file names no subsystems; reactions are grouped by the subsystem or pathway that their identifiers have in BiGG, VMH, KEGG or MetaCyc, so a group may be only a fragment of its pathway.

1. Homoserine O trans acetylase (HSERTA), EC 2.3.1.31
   Acetyl-CoA + L-Homoserine ⇌ Coenzyme A + O Acetyl L homoserine  (cytosol)
   Genes: WP_035659799.1 or WP_035662437.1

2. O acetylhomoserine  thiol  lyase (AHSERL2), EC 2.5.1.49
   Hydrogen sulfide + O Acetyl L homoserine → Acetate + H+ + L-Homocysteine  (cytosol)
   Genes: WP_035659799.1

3. Adenosylhomocysteinase (AHCi), EC 3.3.1.1
   S-Adenosyl-L-homocysteine + H2O ⇌ Adenosine + L-Homocysteine  (cytosol)
   Genes: WP_035656884.1

4. Cystathionine beta synthase (CYSTS), EC 4.2.1.22
   L-Homocysteine + L-Serine → L-Cystathionine + H2O  (cytosol)
   Genes: WP_035660498.1

5. Cystathionine b-lyase (CYSTL), EC 4.4.1.8
   L-Cystathionine + H2O → L-Homocysteine + Ammonium + Pyruvate  (cytosol)
   Genes: WP_035661756.1

6. Methionine synthase (METS), EC 2.1.1.13
   5-Methyltetrahydrofolate + L-Homocysteine → H+ + L-Methionine + 5,6,7,8-Tetrahydrofolate  (cytosol)
   Genes: WP_035660898.1 or WP_081824703.1

7. Methionine adenosyltransferase (METAT), EC 2.5.1.6
   ATP + H2O + L-Methionine → S-Adenosyl-L-methionine + Phosphate + Diphosphate  (cytosol)
   Genes: WP_035662440.1

8. Cytosine 5 methyltransferase (CYTOM), EC 2.1.1.37
   S-Adenosyl-L-methionine + Cytosine ⇌ S-Adenosyl-L-homocysteine + H+ + 5-Methylcytosine  (cytosol)

9. S-adenosylhomocysteine nucleosidase (AHCYSNS), EC 3.2.2.9
   S-Adenosyl-L-homocysteine + H2O → Adenine + S-Ribosyl-L-homocysteine  (cytosol)
   Genes: WP_035661673.1

10. S-ribosylhomocysteine cleavage enzyme (RHCCE), EC 4.4.1.21
   S-Ribosyl-L-homocysteine → 4,5-dihydroxy-2,3-pentanedione + L-Homocysteine  (cytosol)

11. 4,5-dihydroxy-2,3-pentanedione cyclization (spontaneous) (DHPTDCs2)
   4,5-dihydroxy-2,3-pentanedione → (2R,4S)-2-methyl-2,4-dihydroxydihydrofuran-3-one  (cytosol)
   Genes: none (spontaneous)

12. (2R,4S)-2-methyl-2,3,3,4-tetrahydroxytetrahydrofuran synthesis (spontaneous) (MTHTHFSs)
   H2O + (2R,4S)-2-methyl-2,4-dihydroxydihydrofuran-3-one → (2R,4S)-2-methyl-2,3,3,4-tetrahydroxytetrahydrofuran  (cytosol)
   Genes: none (spontaneous)

13. METS (METS_1), EC 2.1.1.13
   5-Methyltetrahydrofolate + L-Homocysteine → L-Methionine + 5,6,7,8-Tetrahydrofolate  (cytosol)
   Genes: WP_081824703.1

14. Methionine g lyase (METGL), EC 4.4.1.11
   H2O + L-Methionine → 2-Oxobutanoate + Ammonium + Methanethiol  (cytosol)
   Genes: WP_035662430.1

15. Methionine oxidation (spontaneous) (METOX1s)
   Hydrogen peroxide + L-Methionine → H2O + L-Methionine Sulfoxide  (cytosol)
   Genes: none (spontaneous)

16. L-methionine-S-oxide reductase (METSOXR1), EC 1.8.4.14
   L-Methionine Sulfoxide + Reduced thioredoxin → H2O + L-Methionine + Oxidized thioredoxin  (cytosol)
   Genes: WP_035658038.1 or WP_035658344.1

17. Methionine oxidation 2 (spontaneous) (METOX2s)
   Hydrogen peroxide + L-Methionine → H2O + L-methionine-R-sulfoxide  (cytosol)
   Genes: none (spontaneous)

18. L-methionine-R-sulfoxide reductase (METSOXR2), EC 1.8.4.14
   L-methionine-R-sulfoxide + Reduced thioredoxin → H2O + L-Methionine + Oxidized thioredoxin  (cytosol)
   Genes: WP_035658342.1 or (WP_026708908.1 and WP_035659060.1) or (WP_035656938.1 and WP_035659060.1)

19. Homoserine O-succinyltransferase (HSST), EC 2.3.1.46
   L-Homoserine + Succinyl-CoA → Coenzyme A + O-Succinyl-L-homoserine  (cytosol)

20. O-succinylhomoserine lyase (L-cysteine) (SHSL1), EC 2.5.1.48
   L-Cysteine + O-Succinyl-L-homoserine → L-Cystathionine + H+ + Succinate  (cytosol)
   Genes: WP_035659799.1

21. O-succinylhomoserine lyase (H2S) (SHSL2r), EC 2.5.1.48
   Hydrogen sulfide + O-Succinyl-L-homoserine → H+ + L-Homocysteine + Succinate  (cytosol)
   Genes: WP_035659799.1

Genes: WP_035656884.1, WP_035661673.1, WP_035659799.1, WP_035661756.1, WP_035660498.1, WP_035662437.1, WP_035662440.1, WP_035662430.1, WP_035660898.1, WP_081824703.1, WP_035658038.1, WP_035658344.1, WP_035658342.1, WP_026708908.1, WP_035659060.1, WP_035656938.1